Urea cycle in Tuber borchii

Class: Nitrogen metabolism. Proteins placed by automatic annotation (unreviewed entries).

Sub-pathway: L-ornithine and urea from L-arginine
Step 1 of 1: arginase (EC 3.5.3.1). Genes: B9Z19DRAFT_1082990 (A0A2T6ZTW2)
  L-arginine + H2O = urea + L-ornithine [RHEA:20569]
